Organism: Solanum tuberosum
Source: MapMan bin assignment (Mercator4 v7, UniTato)

Genes assigned to this bin (1):
- Soltu.DM.05G006380

MapMan bin: Vesicle trafficking > vesicle tethering > TRAPP-II complex-specific components > plant-specific component *(TRIPP)
Identifier: 22.7.6.5
Parent bin: Vesicle trafficking > vesicle tethering > TRAPP-II complex-specific components
